MapMan bin: Coenzyme metabolism > pyridoxalphosphate biosynthesis
Species: Avicennia marina
Database: MapMan bin assignment (PLAZA 5.0)
Identifier: 7.7
Parent bin: Coenzyme metabolism
Child terms with annotated genes: Coenzyme metabolism > pyridoxalphosphate biosynthesis > pyridoxal 5'-phosphate synthase complex (4); Coenzyme metabolism > pyridoxalphosphate biosynthesis > salvage biosynthetic pathway (1)

Coenzyme metabolism > pyridoxalphosphate biosynthesis > pyridoxal 5'-phosphate synthase complex (4):
- MSTRG.21131
- MSTRG.17882
- MSTRG.9462
- MSTRG.12681

Coenzyme metabolism > pyridoxalphosphate biosynthesis > salvage biosynthetic pathway (1):
- MSTRG.23613
